One subsystem of EMBL GEMs Pseudaminobacter salicylatoxidans KCT001, a genome-scale metabolic model of Pseudaminobacter salicylatoxidans KCT001: 3 reactions and 2 genes.
The model file names no subsystems; reactions are grouped by the subsystem or pathway that their identifiers have in BiGG, VMH, KEGG or MetaCyc, so a group may be only a fragment of its pathway.

- Cyanate [extracellular space] + H+ [extracellular space] -> Cyanate [cytosol] + H+ [cytosol]. Cyanate transport via proton symport, encoded by WP_019170948.1.
- D-Galactarate [extracellular space] + H+ [extracellular space] <-> D-Galactarate [cytosol] + H+ [cytosol]. D-galactarte transport via proton symport, reversible, no gene assigned.
- H+ [extracellular space] + Phenylpropanoate [extracellular space] <-> H+ [cytosol] + Phenylpropanoate [cytosol]. 3-phenylpropionate transport via proton symport, reversible, encoded by WP_019173143.1.

Subsystem: Putative Transporters